Pentose phosphate pathway in Ketogulonicigenium vulgare Y25

Genome GCF_000164885.1 (Alphaproteobacteria); 6 of 8 orthologous groups present.

- Zwf, Glucose-6-phosphate dehydrogenase (COG0364; EC 1.1.1.49): EIO_RS08080 (WP_013384426.1, 482 aa)
- Pgl, 6-phosphogluconolactonase (COG0363; EC 3.1.1.31): EIO_RS08075 (WP_013384425.1, 223 aa)
- Rpe, Ribulose-5-phosphate 3-epimerase (COG0036; EC 5.1.3.1): EIO_RS13285 (WP_013385415.1, 229 aa)
- RpiA, Ribose 5-phosphate isomerase A (COG0120; EC 5.3.1.6): EIO_RS04035 (WP_013383624.1, 269 aa)
- TktA, Transketolase (COG0021; EC 2.2.1.1): EIO_RS10455 (WP_013384866.1, 682 aa)
- TalB, Transaldolase (COG0176; EC 2.2.1.2): EIO_RS08660 (WP_013384540.1, 217 aa)
Not found in this genome: Gnd (COG0362), RpiB (COG0698)
